Organism: Gemmata obscuriglobus. Proteins placed by automatic annotation (unreviewed entries).

Sub-pathway: dimethylallyl diphosphate from (2E)-4-hydroxy-3-methylbutenyl diphosphate
Step 1 of 1: 4-hydroxy-3-methylbut-2-enyl diphosphate reductase (EC 1.17.7.4). Genes: ispH (C1280_12350, A0A2Z3GYH9)
  isopentenyl diphosphate + 2 oxidized [2Fe-2S]-[ferredoxin] + H2O = (2E)-4-hydroxy-3-methylbut-2-enyl diphosphate + 2 reduced [2Fe-2S]-[ferredoxin] + 2 H(+) [RHEA:24488]
  dimethylallyl diphosphate + 2 oxidized [2Fe-2S]-[ferredoxin] + H2O = (2E)-4-hydroxy-3-methylbut-2-enyl diphosphate + 2 reduced [2Fe-2S]-[ferredoxin] + 2 H(+) [RHEA:24825]

Pathway: dimethylallyl diphosphate biosynthesis (isoprenoid biosynthesis) in Gemmata obscuriglobus.
